L-tryptophan biosynthesis in Alkalibacterium pelagium

Class: Amino-acid biosynthesis. Proteins placed by automatic annotation (unreviewed entries).

Sub-pathway: L-tryptophan from chorismate
Step 1 of 5: anthranilate synthase (EC 4.1.3.27). Genes: trpE (SAMN04488099_10917, A0A1H7LA52)
  chorismate + L-glutamine = anthranilate + pyruvate + L-glutamate + H(+) [RHEA:21732]
Step 2 of 5: anthranilate phosphoribosyltransferase (EC 2.4.2.18). Genes: trpD (SAMN04488099_10919, A0A1H7LBP3)
  N-(5-phospho-beta-D-ribosyl)anthranilate + diphosphate = 5-phospho-alpha-D-ribose 1-diphosphate + anthranilate [RHEA:11768]
Step 3 of 5: phosphoribosylanthranilate isomerase (EC 5.3.1.24). Genes: trpF (SAMN04488099_10921, A0A1H7LAK7)
  N-(5-phospho-beta-D-ribosyl)anthranilate = 1-(2-carboxyphenylamino)-1-deoxy-D-ribulose 5-phosphate [RHEA:21540]
Step 4 of 5: indole-3-glycerol-phosphate synthase (EC 4.1.1.48). Genes: trpC (SAMN04488099_10920, A0A1H7L9S3)
  1-(2-carboxyphenylamino)-1-deoxy-D-ribulose 5-phosphate + H(+) = (1S,2R)-1-C-(indol-3-yl)glycerol 3-phosphate + CO2 + H2O [RHEA:23476]
Step 5 of 5: tryptophan synthase (EC 4.2.1.20). Genes: trpB (SAMN04488099_10544, A0A1H7J2F5), trpB (SAMN04488099_10922, A0A1H7LAD5), trpA (SAMN04488099_10923, A0A1H7LAJ3)
  (1S,2R)-1-C-(indol-3-yl)glycerol 3-phosphate + L-serine = D-glyceraldehyde 3-phosphate + L-tryptophan + H2O [RHEA:10532]
